Path2Models BMID000000141986: genome-scale metabolic model of Entamoeba histolytica HM-1:IMSS
Generated automatically from KEGG and MetaCyc with the SuBliMinaL Toolbox for the Path2Models project (PMID 24180668). The file also holds 552 placeholder transport steps without genes, one for each metabolite, which are not listed.

The model has 462 reactions, 1046 metabolites and 311 genes. Metabolites by compartment: intracellular 507, extracellular 506, biomass 33.
The model assigns no subsystems; reactions are grouped by the KEGG pathway of their KEGG reaction, so a group may be only a fragment of its pathway. Arrows are two-way because the pipeline did not curate directions.

Subsystems (reactions, genes):
- Pyrimidine metabolism: 52, 53
- Purine metabolism: 48, 57
- Glycolysis / Gluconeogenesis: 29, 26
- Glycerophospholipid metabolism: 27, 23
- Amino sugar and nucleotide sugar metabolism: 24, 24
- Aminoacyl-tRNA biosynthesis: 21, 23
- Starch and sucrose metabolism: 20, 20
- Inositol phosphate metabolism: 17, 15
- Carbon fixation in photosynthetic organisms: 16, 21
- Cysteine and methionine metabolism: 16, 11
- Pentose phosphate pathway: 15, 15
- Fructose and mannose metabolism: 14, 14
- N-Glycan biosynthesis: 14, 15
- Galactose metabolism: 13, 13
- Alanine, aspartate and glutamate metabolism: 13, 10
- Nicotinate and nicotinamide metabolism: 12, 9
- Pyruvate metabolism: 11, 10
- Methane metabolism: 10, 15
- Glycerolipid metabolism: 10, 11
- Arginine and proline metabolism: 9, 6
- Sulfur metabolism: 8, 11
- Valine, leucine and isoleucine biosynthesis: 8, 3
- Sphingolipid metabolism: 8, 9
- Pentose and glucuronate interconversions: 7, 5
- Pantothenate and CoA biosynthesis: 7, 5
- Cyanoamino acid metabolism: 7, 4
- Nitrogen metabolism: 7, 5
- Valine, leucine and isoleucine degradation: 7, 2
- Phenylalanine, tyrosine and tryptophan biosynthesis: 7, 1
- Various types of N-glycan biosynthesis: 7, 10
- Vitamin B6 metabolism: 7, 2
- Biosynthesis of unsaturated fatty acids: 7, 15
- Glycine, serine and threonine metabolism: 6, 8
- Reactions with no subsystem: 6, 7
- Selenocompound metabolism: 6, 5
- Glycosylphosphatidylinositol(GPI)-anchor biosynthesis: 6, 12
- Ether lipid metabolism: 6, 5
- Tyrosine metabolism: 5, 3
- Phenylalanine metabolism: 5, 2
- Streptomycin biosynthesis: 5, 8
- Chloroalkane and chloroalkene degradation: 5, 2
- Fatty acid elongation: 4, 15
- Fatty acid biosynthesis: 4, 15
- beta-Alanine metabolism: 4, 2
- Tryptophan metabolism: 4, 2
- Carbon fixation pathways in prokaryotes: 4, 6
- Thiamine metabolism: 4, 2
- Porphyrin and chlorophyll metabolism: 4, 2
- Terpenoid backbone biosynthesis: 4, 6
- Steroid hormone biosynthesis: 4, 1
- Fatty acid degradation: 3, 14
- Taurine and hypotaurine metabolism: 3, 6
- Glucosinolate biosynthesis: 3, 1
- Glutathione metabolism: 3, 2
- Riboflavin metabolism: 3, 3
- Ascorbate and aldarate metabolism: 2, 1
- D-Glutamine and D-glutamate metabolism: 2, 3
- Glyoxylate and dicarboxylate metabolism: 2, 4
- Histidine metabolism: 2, 2
- Isoquinoline alkaloid biosynthesis: 2, 1
- Tropane, piperidine and pyridine alkaloid biosynthesis: 2, 1
- Glycosaminoglycan degradation: 2, 3
- Biotin metabolism: 2, 1
- Phosphonate and phosphinate metabolism: 2, 4
- Glycosphingolipid biosynthesis - ganglio series: 2, 3
- Ubiquinone and other terpenoid-quinone biosynthesis: 1, 1
- Novobiocin biosynthesis: 1, 1
- Citrate cycle (TCA cycle): 1, 3
- Benzoate degradation: 1, 1
- Dioxin degradation: 1, 1
- Xylene degradation: 1, 1
- Propanoate metabolism: 1, 1
- Polyketide sugar unit biosynthesis: 1, 2
- Biosynthesis of vancomycin group antibiotics: 1, 2
- Zeatin biosynthesis: 1, 1
- Phenylpropanoid biosynthesis: 1, 1
- Butirosin and neomycin biosynthesis: 1, 2
- Biosynthesis of ansamycins: 1, 2
- Limonene and pinene degradation: 1, 1

Biomass reaction BIOMASS_REACTION: glycine + L-tyrosine zwitterion + L-aspartate(1-) + L-lysinium(1+) + L-threonine zwitterion + L-isoleucine zwitterion + L-leucine zwitterion + L-valine zwitterion + L-argininium(1+) + L-asparagine zwitterion + glutamate(1-) + L-glutamine zwitterion + L-proline + L-histidine zwitterion + L-alanine zwitterion + L-serine + L-cysteine zwitterion + L-methionine zwitterion + L-phenylalanine + L-tryptophan zwitterion + AMP + GMP(3-) + CMP + UMP(2-) + dAMP + dGMP(2-) + dCMP(2-) + dTMP + glycogen + ATP => ADP + phosphate + biomass